Chlorophyll biosynthesis in Lates calcarifer

Class: Porphyrin-containing compound metabolism. Proteins placed by automatic annotation (unreviewed entries).

Other members. Genes: RFC2 (A0A4W6D904)
